Organism: Mesonia hippocampi. Proteins placed by automatic annotation (unreviewed entries).

Sub-pathway: L-threonine from L-aspartate
Step 1 of 5: aspartate kinase (EC 2.7.2.4). Genes: GGR32_000522 (A0A840EJB3), GGR32_001636 (A0A840EMK3)
  L-aspartate + ATP = 4-phospho-L-aspartate + ADP [RHEA:23776]
Step 2 of 5: aspartate-semialdehyde dehydrogenase (EC 1.2.1.11). Genes: asd (GGR32_000779, A0A840EN24)
  L-aspartate 4-semialdehyde + phosphate + NADP(+) = 4-phospho-L-aspartate + NADPH + H(+) [RHEA:24284]
Step 3 of 5: homoserine dehydrogenase (EC 1.1.1.3). Genes: GGR32_002324 (A0A840EKT7)
  L-homoserine + NAD(+) = L-aspartate 4-semialdehyde + NADH + H(+) [RHEA:15757]
  L-homoserine + NADP(+) = L-aspartate 4-semialdehyde + NADPH + H(+) [RHEA:15761]

Pathway: L-threonine biosynthesis (amino-acid biosynthesis) in Mesonia hippocampi.
